S-adenosyl-L-methionine biosynthesis in Fontibacillus phaseoli

Class: Amino-acid biosynthesis. Proteins placed by automatic annotation (unreviewed entries).

Sub-pathway: S-adenosyl-L-methionine from L-methionine
Step 1 of 1: methionine adenosyltransferase (EC 2.5.1.6). Genes: metK (DFP94_105111, A0A369BCN1)
  L-methionine + ATP + H2O = S-adenosyl-L-methionine + phosphate + diphosphate [RHEA:21080]
